Protein homeostasis > ubiquitin-proteasome system > 26S proteasome > 19S regulatory particle > non-ATPase components > regulatory component RPN5
Sequoiadendron giganteum, MapMan bin assignment (PLAZA 5.0)

Identifier: 19.2.5.2.2.4
Parent bin: Protein homeostasis > ubiquitin-proteasome system > 26S proteasome > 19S regulatory particle > non-ATPase components

Genes assigned to this bin (3):
- SEGI_19131
- SEGI_11970
- SEGI_31389
